One subsystem of AGORA2 Klebsiella variicola KV321 ZB100000, a genome-scale metabolic model of Klebsiella variicola KV321 ZB100000, version 2.01: 7 reactions and 12 genes.
Reactions are grouped by the subsystem they have in other AGORA2 strains.

1. Sulfate adenyltransferase, EC 2.7.7.4
   ATP + GTP + H2O + sulfate -> 5-adenylyl sulfate(2-) + GDP + phosphate + Diphosphate  (cytoplasm)
   Genes: A4A81_RS04735 and A4A81_RS04730
   MetaNetX MNXR69878

2. sulfite reductase (NADPH2), EC 1.8.2.2
   3 H2O + Hydrogen sulfide + 3 NADP+ <-> 5 H+ + 3 NADPH + Sulfite  (cytoplasm)
   Genes: (A4A81_RS04800 or A4A81_RS20870) and A4A81_RS04805
   MetaNetX MNXR84247

3. Thiosulfate Sulfurtransferase, EC 2.8.1.1
   hydrogen cyanide + thiosulfate(2-) <-> H+ + Sulfite + thiocyanate  (cytoplasm)
   Genes: A4A81_RS13665
   MetaNetX MNXR68599

4. Taurine dioxygenase, EC 1.14.11.17
   2-Oxoglutarate + O2 + Taurine -> Aminoacetaldehyde + CO2 + H+ + Sulfite + Succinate  (cytoplasm)
   Genes: A4A81_RS18980
   MetaNetX MNXR69939

5. FMN-dependent monooxygenase taurine
   Reduced FMN + O2 + Taurine -> Aminoacetaldehyde + FMN + H2O + H+ + Sulfite  (cytoplasm)
   Genes: A4A81_RS10215 or A4A81_RS04955 or A4A81_RS21460
   MetaNetX MNXR82821

6. AMP,sulfite:thioredoxin-disulfide oxidoreductase(adenosine-5-phosphosulfate-forming), EC 1.8.4.10
   H2O + Phosphoadenosine phosphosulfate + Reduced thioredoxin -> AMP + 2 H+ + phosphate + Sulfite + Oxidized thioredoxin  (cytoplasm)
   Genes: A4A81_RS04795 and unknown gene
   MetaNetX MNXR81713

7. Thioredoxin reductase (EC 1.8.1.9)
   H+ + NADPH + Oxidized thioredoxin <-> NADP+ + Reduced thioredoxin  (cytoplasm)
   Genes: A4A81_RS21225
   MetaNetX MNXR84310

Genes: A4A81_RS04795, A4A81_RS04735, A4A81_RS04730, A4A81_RS04800, A4A81_RS20870, A4A81_RS04805, A4A81_RS18980, A4A81_RS10215, A4A81_RS04955, A4A81_RS21460, A4A81_RS13665, A4A81_RS21225

Subsystem: Sulfur metabolism